Methylococcus capsulatus str. Bath

Carbohydrate-active enzymes of this genome, by CAZy family (locus or protein name [GenBank protein]).
Taxonomy ID: 243233
Lineage: cellular organisms; Bacteria; Pseudomonadati; Pseudomonadota; Gammaproteobacteria; Methylococcales; Methylococcaceae; Methylococcus; Methylococcus capsulatus
Glycoside Hydrolases (GH) in 26 proteins; GlycosylTransferases (GT) in 57 proteins; Carbohydrate Esterases (CE) in 2 proteins; Carbohydrate-Binding Modules (CBM) in 7 proteins

GH1 (1): β-glucosidase MCA1578 (Bgl) [AAU92142.1]
GH3 (1): MCA1984 [AAU91985.1]
GH13 (2): MCA0942 [AAU92771.1]; MCA2605 [AAU91309.1]
GH23 (5): MCA0288 [AAU90481.1]; MCA2403 [AAU91529.1]; MCA1403 [AAU92325.1]; MCA1826 [AAU92129.1]; MCA2008 [AAU91762.1]
GH23+CBM50 (1): MCA2028 [AAU91727.1]
GH24 (1): MCA2680 [AAU91157.1]
GH35 (1): MCA0941 [AAU92772.1]
GH57 (1): MCA2118 [AAU91870.1]
GH77 (1): MCA1473 (MalQ) [AAU92511.1]
GH94 (1): MCA1586 [AAU92126.1]
GH103 (1): MCA2114 (MltB) [AAU91882.1]
GH171 (1): MCA2877 [AAU91071.1]
GH186 (3): MCA3095 (Mdog-3) [AAU90805.1]; MCA0143 (Mdog-1) [AAU90626.1]; MCA1110 (Mdog-2) [AAU92593.1]
GHnc (3): MCA2115 [AAU91881.1]; MCA0710 [AAU93144.1]; MCA1997 [AAU91790.1]
GT1 (1): MCA2984 [AAU90879.1]
GT2 (19): MCA3093 [AAU90807.1]; MCA0118 [AAU90675.1]; MCA0708 [AAU93146.1]; MCA1497 [AAU92461.1]; MCA1158 [AAU92793.1]; MCA2193 [AAU91569.1]; MCA1508 [AAU92443.1]; MCA1166 [AAU92778.1]; MCA0620 [AAU93097.1]; MCA2561 [AAU91367.1]; MCA1434 [AAU92265.1]; MCA0140 [AAU90629.1]; MCA0621 [AAU93096.1]; MCA1435 [AAU92264.1]; MCA0374 [AAU90506.1]; MCA0622 [AAU93095.1]; MCA1427 [AAU92280.1]; MCA2558 [AAU91374.1]; MCA0619 [AAU93098.1]
GT4 (18): MCA1433 [AAU92274.1]; MCA2124 [AAU91856.1]; MCA0541 (probable fragment) [AAU93269.1]; MCA2547 [AAU91392.1]; MCA0154 [AAU90602.1]; MCA0152 [AAU90612.1]; MCA1432 [AAU92275.1]; MCA2415 [AAU91510.1]; MCA1168 [AAU92777.1]; MCA1153 [AAU92805.1]; MCA2414 [AAU91511.1]; MCA1159 [AAU92792.1]; MCA2562 (partial) [AAU91366.1]; MCA1160 [AAU92791.1]; MCA1428 [AAU92279.1]; MCA2241 [AAU91779.1]; MCA0613 (probable fragment) [AAU93111.1]; MCA2126 [AAU91854.1]
GT5 (2): MCA2606 [AAU91308.1]; MCA1476 (GlgA) [AAU92508.1]
GT9 (1): MCA2713 [AAU91220.1]
GT19 (1): MCA0400 (LpxB) [AAU90457.1]
GT25 (1): MCA1423 [AAU92292.1]
GT26 (1): MCA1437 [AAU92262.1]
GT28 (1): MCA2429 (MurG) [AAU91479.1]
GT30 (1): MCA2034 (KdtA) [AAU91714.1]
GT35 (2): MCA2540 (GlgP-2) [AAU91406.1]; MCA0067 (GlgP-1) [AAU90782.1]
GT39 (1): MCA2192 [AAU91570.1]
GT41 (1): MCA1509 [AAU92442.1]
GT51 (3): MCA0324 (MrcA) [AAU90416.1]; MCA1576 [AAU92152.1]; MCA1672 [AAU92281.1]
GT83 (1): MCA0471 [AAU90351.1]
GT119 (2): MCA2430 (FtsW) [AAU91478.1]; MCA0104 (RodA) [AAU90709.1]
GTnc (1): MCA0618 [AAU93099.1]
CE4 (1): MCA0920 [AAU92815.1]
CE11 (1): MCA2422 (LpxC) [AAU91495.1]
CBM2 (1): MCA0049 [AAU90816.1]
CBM2+CBM2 (1): MCA1493 (partial) [AAU92474.1]
CBM2+GH18 (1): MCA2747 [AAU91165.1]
CBM32 (1): MCA0553 [AAU93257.1]
CBM48+GH13 (1): MCA0296 (GlgX) [AAU90465.1]
CBMnc+GH13 (1): MCA1475 (GlgB) [AAU92509.1]